L-homocysteine biosynthesis in Parafrankia irregularis

Class: Amino-acid biosynthesis. Proteins placed by automatic annotation (unreviewed entries).

Sub-pathway: L-homocysteine from S-adenosyl-L-homocysteine
Step 1 of 1: adenosylhomocysteinase (EC 3.13.2.1). Genes: ahcY (Ga0074812_11412, A0A0S4QRM4)
  S-adenosyl-L-homocysteine + H2O = L-homocysteine + adenosine [RHEA:21708]
